Pathway: Purine metabolism - Tenacibaculum platacis
KEGG pathway tplt00230
Organism: Tenacibaculum platacis (Prokaryotes > Bacteria > Bacteroidota > Tenacibaculum)
Projected from a reference pathway through KEGG orthologs, so not all of it need apply to this organism.
Only part of this genome's gene assignments is listed here.
Class: Metabolism > Nucleotide metabolism

[De novo purine biosynthesis, PRPP + glutamine => IMP (module M00048, complete in this genome)]
1. 5-Phospho-alpha-D-ribose 1-diphosphate + L-Glutamine => 5-Phosphoribosylamine. Reaction R01072.
2. 5-Phosphoribosylamine => 5'-Phosphoribosylglycinamide. Reaction R04144.
3. 5'-Phosphoribosylglycinamide => 5'-Phosphoribosyl-N-formylglycinamide. 10-Formyltetrahydrofolate + 5'-Phosphoribosylglycinamide <=> Tetrahydrofolate + 5'-Phosphoribosyl-N-formylglycinamide (R04325, EC 2.1.2.2). Catalysed by phosphoribosylglycinamide formyltransferase 1: purN (T19A05C_2692).
4. 5'-Phosphoribosyl-N-formylglycinamide => 2-(Formamido)-N1-(5'-phosphoribosyl)acetamidine. ATP + 5'-Phosphoribosyl-N-formylglycinamide + L-Glutamine + H2O <=> ADP + Orthophosphate + 2-(Formamido)-N1-(5'-phosphoribosyl)acetamidine + L-Glutamate (R04463, EC 6.3.5.3). Catalysed by phosphoribosylformylglycinamidine synthase: purL (T19A05C_0454).
5. 2-(Formamido)-N1-(5'-phosphoribosyl)acetamidine => Aminoimidazole ribotide. Reaction R04208.
6. Aminoimidazole ribotide => 5-Carboxyamino-1-(5-phospho-D-ribosyl)imidazole. ATP + Aminoimidazole ribotide + HCO3- <=> ADP + Orthophosphate + 5-Carboxyamino-1-(5-phospho-D-ribosyl)imidazole (R07404, EC 6.3.4.18). Catalysed by 5-(carboxyamino)imidazole ribonucleotide synthase: purK (T19A05C_3100).
7. 5-Carboxyamino-1-(5-phospho-D-ribosyl)imidazole <=> 1-(5-Phospho-D-ribosyl)-5-amino-4-imidazolecarboxylate. Reaction R07405.
8. 1-(5-Phospho-D-ribosyl)-5-amino-4-imidazolecarboxylate <=> 1-(5'-Phosphoribosyl)-5-amino-4-(N-succinocarboxamide)-imidazole. ATP + 1-(5-Phospho-D-ribosyl)-5-amino-4-imidazolecarboxylate + L-Aspartate <=> ADP + Orthophosphate + 1-(5'-Phosphoribosyl)-5-amino-4-(N-succinocarboxamide)-imidazole (R04591, EC 6.3.2.6). Catalysed by phosphoribosylaminoimidazole-succinocarboxamide synthase: purC (T19A05C_0105).
9. 1-(5'-Phosphoribosyl)-5-amino-4-(N-succinocarboxamide)-imidazole <=> 1-(5'-Phosphoribosyl)-5-amino-4-imidazolecarboxamide. 1-(5'-Phosphoribosyl)-5-amino-4-(N-succinocarboxamide)-imidazole <=> Fumarate + 1-(5'-Phosphoribosyl)-5-amino-4-imidazolecarboxamide (R04559, EC 4.3.2.2). Catalysed by adenylosuccinate lyase: purB (T19A05C_0827).
10. 1-(5'-Phosphoribosyl)-5-amino-4-imidazolecarboxamide => 1-(5'-Phosphoribosyl)-5-formamido-4-imidazolecarboxamide. 10-Formyltetrahydrofolate + 1-(5'-Phosphoribosyl)-5-amino-4-imidazolecarboxamide <=> Tetrahydrofolate + 1-(5'-Phosphoribosyl)-5-formamido-4-imidazolecarboxamide (R04560, EC 2.1.2.3). Catalysed by phosphoribosylaminoimidazolecarboxamide formyltransferase / IMP cyclohydrolase: purH (T19A05C_1555).
11. 1-(5'-Phosphoribosyl)-5-formamido-4-imidazolecarboxamide <=> IMP. IMP + H2O <=> 1-(5'-Phosphoribosyl)-5-formamido-4-imidazolecarboxamide (R01127, EC 3.5.4.10). Catalysed by phosphoribosylaminoimidazolecarboxamide formyltransferase / IMP cyclohydrolase: purH.

[Adenine ribonucleotide biosynthesis, IMP => ADP,ATP (module M00049, complete in this genome)]
1. IMP => N6-(1,2-Dicarboxyethyl)-AMP. GTP + IMP + L-Aspartate <=> GDP + Orthophosphate + N6-(1,2-Dicarboxyethyl)-AMP (R01135, EC 6.3.4.4). Catalysed by adenylosuccinate synthase: purA (T19A05C_0757).
2. N6-(1,2-Dicarboxyethyl)-AMP => AMP. N6-(1,2-Dicarboxyethyl)-AMP <=> Fumarate + AMP (R01083, EC 4.3.2.2). Catalysed by adenylosuccinate lyase: purB.
3. AMP <=> ADP. Reaction R00127 or R00333.
4. ADP <=> ATP. ATP + NDP <=> ADP + Nucleoside triphosphate (R00331, EC 2.7.4.6). Catalysed by nucleoside-diphosphate kinase: ndk (T19A05C_1247).

[Guanine ribonucleotide biosynthesis, IMP => GDP,GTP (module M00050, partly present)]
1. IMP => Xanthosine 5'-phosphate. IMP + NAD+ + H2O <=> Xanthosine 5'-phosphate + NADH + H+ (R01130, EC 1.1.1.205). Catalysed by IMP dehydrogenase: guaB (T19A05C_0719).
2. Xanthosine 5'-phosphate => GMP. ATP + Xanthosine 5'-phosphate + Ammonia <=> AMP + Diphosphate + GMP (R01230, EC 6.3.5.2). Catalysed by GMP synthase (glutamine-hydrolysing): guaA (T19A05C_1397). Alternatively: ATP + Xanthosine 5'-phosphate + L-Glutamine + H2O <=> AMP + Diphosphate + GMP + L-Glutamate (R01231, EC 6.3.5.2). Catalysed by GMP synthase (glutamine-hydrolysing): guaA.
3. GMP <=> GDP. Reaction R00332.
4. GDP <=> GTP. ATP + GDP <=> ADP + GTP (R00330, EC 2.7.4.6). Catalysed by nucleoside-diphosphate kinase: ndk.

[Guanine ribonucleotide degradation, GMP => Urate (module M00959, partly present)]
1. GMP => Guanosine. GMP + H2O <=> Guanosine + Orthophosphate (R01227, EC 3.1.3.5). Catalysed by 5'/3'-nucleotidase: surE (T19A05C_1514).
2. Guanosine <=> Guanine. Reaction R02147.
3. Guanine => Xanthine. Guanine + H2O <=> Xanthine + Ammonia (R01676, EC 3.5.4.3). Catalysed by guanine deaminase: guaD (T19A05C_0351).
4. Xanthine => Urate. Reaction R02103 or R02107.

[Further reactions]
  IMP => Inosine. IMP + H2O <=> Inosine + Orthophosphate (R01126, EC 3.1.3.5). Catalysed by 5'/3'-nucleotidase: surE.
  AMP => Adenosine. AMP + H2O <=> Adenosine + Orthophosphate (R00183, EC 3.1.3.5). Catalysed by 5'/3'-nucleotidase: surE.
  D-Ribose 5-phosphate => 5-Phospho-alpha-D-ribose 1-diphosphate. ATP + D-Ribose 5-phosphate <=> AMP + 5-Phospho-alpha-D-ribose 1-diphosphate (R01049, EC 2.7.6.1). Catalysed by ribose-phosphate pyrophosphokinase: T19A05C_0859.
  Adenine => Hypoxanthine. Adenine + H2O <=> Hypoxanthine + Ammonia (R01244, EC 3.5.4.2). Catalysed by adenine deaminase: ade (T19A05C_2957).
  Deoxyadenosine => dAMP. ATP + Deoxyadenosine <=> ADP + dAMP (R02089, EC 2.7.1.76). Catalysed by deoxyadenosine/deoxycytidine kinase: dck (T19A05C_2883).
  dADP <=> dATP. ATP + dADP <=> ADP + dATP (R01137, EC 2.7.4.6). Catalysed by nucleoside-diphosphate kinase: ndk.
  dAMP <=> Deoxyadenosine. dAMP + H2O <=> Deoxyadenosine + Orthophosphate (R02088, EC 3.1.3.5). Catalysed by 5'/3'-nucleotidase: surE.
  Xanthosine 5'-phosphate => Xanthosine. Xanthosine 5'-phosphate + H2O <=> Xanthosine + Orthophosphate (R02719, EC 3.1.3.5). Catalysed by 5'/3'-nucleotidase: surE.
  dGDP <=> dGTP. ATP + dGDP <=> ADP + dGTP (R01857, EC 2.7.4.6). Catalysed by nucleoside-diphosphate kinase: ndk.
  dGMP <=> Deoxyguanosine. dGMP + H2O <=> Deoxyguanosine + Orthophosphate (R01968, EC 3.1.3.5). Catalysed by 5'/3'-nucleotidase: surE.
  N6-Succino-2-amino-2'-deoxyadenylate => dZMP. N6-Succino-2-amino-2'-deoxyadenylate <=> dZMP + Fumarate (R12851, EC 4.3.2.2). Catalysed by adenylosuccinate lyase: purB.
  dZDP => dZTP. dZDP + ATP <=> dZTP + ADP (R12853, EC 2.7.4.6). Catalysed by nucleoside-diphosphate kinase: ndk.
  IDP <=> ITP. ATP + IDP <=> ADP + ITP (R00722, EC 2.7.4.6). Catalysed by nucleoside-diphosphate kinase: ndk.
  alpha-D-Ribose 1-phosphate <=> D-Ribose 5-phosphate (R01057, EC 5.4.2.2). Catalysed by phosphoglucomutase: pgcA (T19A05C_0419).
  dIDP <=> dITP. ATP + dIDP <=> ADP + dITP (R03530, EC 2.7.4.6). Catalysed by nucleoside-diphosphate kinase: ndk.
  3'-AMP => Adenosine. 3'-AMP + H2O <=> Adenosine + Orthophosphate (R01562, EC 3.1.3.6). Catalysed by 5'/3'-nucleotidase: surE.
  Guanosine 3'-phosphate => Guanosine. Guanosine 3'-phosphate + H2O <=> Guanosine + Orthophosphate (R02148, EC 3.1.3.6). Catalysed by 5'/3'-nucleotidase: surE.
  Sulfate => Adenylyl sulfate. ATP + Sulfate <=> Diphosphate + Adenylyl sulfate (R00529, EC 2.7.7.4). Catalysed by sulfate adenylyltransferase subunit 1: cysN (T19A05C_3060); sulfate adenylyltransferase subunit 2: cysD (T19A05C_3059).

[Modules complete in this genome]
  De novo purine biosynthesis, PRPP + glutamine => IMP (M00048)
  Adenine ribonucleotide biosynthesis, IMP => ADP,ATP (M00049)
  PRPP biosynthesis, ribose-5P => PRPP (M00005)
